MapMan bin: Cell cycle organisation > DNA replication > preinitiation > DNA topoisomerase (TOP2)
Species: Oryza brachyantha
Database: MapMan bin assignment (PLAZA 5.0)
Identifier: 13.2.1.6
Parent bin: Cell cycle organisation > DNA replication > preinitiation

Genes assigned to this bin (1):
- LOC102704031 (DNA topoisomerase 2)
